Sterol biosynthesis

Organism: Cannabis sativa subsp. indica
Source: Plant Reactome R-CSK-1119370; GO: sterol biosynthetic process (GO:0016126)

Inferred computationally, by protein orthology, from the curated rice pathway; names of forms and residue numbers follow that pathway's proteins.

Parent pathway: Secondary metabolism

Steps, following the curated links (steps without a link are placed after those that make their inputs):

Step 1. (4alpha)-methyl-(5alpha)-ergosta-8,14,24(28)-trien-3beta-ol+NADPH->4alpha-methylfecosterol+NADP+
Equation: (4alpha)-methyl-(5alpha)-ergosta-8,14,24(28)-trien-3beta-ol + NADPH → 4alpha-methylfecosterol + NADP+
Takes place in: cytosol
Enzyme or catalyst: PK02249.1, Delta14-sterol reductase activity (EC 1.3.1.70)
Leads to: step 2

Step 2. 4alpha-methylfecosterol->24-methylenelophenol
Equation: 4alpha-methylfecosterol → 24-methylenelophenol
Takes place in: cytosol
Enzyme or catalyst: PK14291.1, cholestenol delta-isomerase activity (EC 5.3.3.5)
Where:
  24-methylenelophenol = 24-methylidenelophenol
Leads to: step 3

Step 3. 24-methylenesterol C-methyltransferase
Equation: 24-methylenelophenol + AdoMet → 24-ethylidenelophenol + AdoHcy
Takes place in: cytosol
Enzyme or catalyst: PK24463.1, 24-methylenesterol C-methyltransferase activity (EC 2.1.1.143)
Where:
  AdoMet = S-adenosyl-L-methionine zwitterion
  24-ethylidenelophenol = (Z)-24-ethylidenelophenol
  AdoHcy = S-adenosyl-L-homocysteine zwitterion

Step 4. Cycloartenol synthase
Equation: SQOX → cycloartenol
Takes place in: cytosol
Enzyme or catalyst: PK06706.1, cycloartenol synthase activity (EC 5.4.99.8)
Where:
  SQOX = (S)-2,3-epoxysqualene
Leads to: step 5

Step 5. S-adenosyl-L-methionine+cycloartenol->S-adenosyl-L-homocysteine+24-methylenecycloartenol
Equation: AdoMet + cycloartenol → AdoHcy + 24-methylenecycloartenol
Takes place in: cytosol
Enzyme or catalyst: PK16015.1, sterol 24-C-methyltransferase activity (EC 2.1.1.41)

Step 6. Cycloeucalenol cycloisomerase
Equation: cycloeucalenol → obtusifoliol
Takes place in: cytosol
Enzyme or catalyst: PK12747.1, cycloeucalenol cycloisomerase activity (EC 5.5.1.9)

Participating genes (6): PK02249.1, PK06706.1, PK12747.1, PK14291.1, PK16015.1, PK24463.1